Nitrate reduction (assimilation) in Ohtaekwangia koreensis

Class: Nitrogen metabolism. Proteins placed by automatic annotation (unreviewed entries).

Other members. Genes: SAMN05660236_5405 (A0A1T5MGM5)
